L-histidine biosynthesis in Andreesenia angusta

Class: Amino-acid biosynthesis. Proteins placed by automatic annotation (unreviewed entries).

Sub-pathway: L-histidine from 5-phospho-alpha-D-ribose 1-diphosphate
Step 1 of 9: ATP phosphoribosyltransferase (EC 2.4.2.17). Genes: hisG (EUAN_13240, A0A1S1V6W7)
  1-(5-phospho-beta-D-ribosyl)-ATP + diphosphate = 5-phospho-alpha-D-ribose 1-diphosphate + ATP [RHEA:18473]
Step 3 of 9: phosphoribosyl-AMP cyclohydrolase (EC 3.5.4.19); phosphoribosyl-ATP diphosphatase (EC 3.6.1.31). Genes: hisE (EUAN_13170, A0A1S1V7V7)
  1-(5-phospho-beta-D-ribosyl)-5'-AMP + H2O = 1-(5-phospho-beta-D-ribosyl)-5-[(5-phospho-beta-D-ribosylamino)methylideneamino]imidazole-4-carboxamide [RHEA:20049]
  1-(5-phospho-beta-D-ribosyl)-ATP + H2O = 1-(5-phospho-beta-D-ribosyl)-5'-AMP + diphosphate + H(+) [RHEA:22828]
Step 4 of 9: 1-(5-phosphoribosyl)-5-[(5-phosphoribosylamino)methylideneamino]imidazole-4-carboxamide isomerase (EC 5.3.1.16). Genes: hisA (EUAN_13190, A0A1S1V938)
  1-(5-phospho-beta-D-ribosyl)-5-[(5-phospho-beta-D-ribosylamino)methylideneamino]imidazole-4-carboxamide = 5-[(5-phospho-1-deoxy-D-ribulos-1-ylimino)methylamino]-1-(5-phospho-beta-D-ribosyl)imidazole-4-carboxamide [RHEA:15469]
Step 5 of 9: imidazole glycerol-phosphate synthase (EC 4.3.2.10). Genes: hisF (EUAN_13180, A0A1S1V6J4)
  5-[(5-phospho-1-deoxy-D-ribulos-1-ylimino)methylamino]-1-(5-phospho-beta-D-ribosyl)imidazole-4-carboxamide + L-glutamine = D-erythro-1-(imidazol-4-yl)glycerol 3-phosphate + 5-amino-1-(5-phospho-beta-D-ribosyl)imidazole-4-carboxamide + L-glutamate + H(+) [RHEA:24793]
Step 5 of 9: imidazole glycerol-phosphate synthase (EC 4.3.2.10); glutaminase (EC 3.5.1.2). Genes: hisH1 (EUAN_13200, A0A1S1V784)
  5-[(5-phospho-1-deoxy-D-ribulos-1-ylimino)methylamino]-1-(5-phospho-beta-D-ribosyl)imidazole-4-carboxamide + L-glutamine = D-erythro-1-(imidazol-4-yl)glycerol 3-phosphate + 5-amino-1-(5-phospho-beta-D-ribosyl)imidazole-4-carboxamide + L-glutamate + H(+) [RHEA:24793]
  L-glutamine + H2O = L-glutamate + NH4(+) [RHEA:15889]
Step 6 of 9: imidazoleglycerol-phosphate dehydratase (EC 4.2.1.19). Genes: hisB (EUAN_13210, A0A1S1V6H9)
  D-erythro-1-(imidazol-4-yl)glycerol 3-phosphate = 3-(imidazol-4-yl)-2-oxopropyl phosphate + H2O [RHEA:11040]
Step 7 of 9: histidinol-phosphate transaminase (EC 2.6.1.9). Genes: hisC2_2 (EUAN_13220, A0A1S1V6T8), hisC2_1 (EUAN_09460, A0A1S1V6Y8)
  L-histidinol phosphate + 2-oxoglutarate = 3-(imidazol-4-yl)-2-oxopropyl phosphate + L-glutamate [RHEA:23744]
Step 8 of 9: histidinol-phosphatase (EC 3.1.3.15). Genes: hisK (EUAN_10360, A0A1S1V7J1)
  L-histidinol phosphate + H2O = L-histidinol + phosphate [RHEA:14465]
Step 9 of 9: histidinol dehydrogenase (EC 1.1.1.23). Genes: hisD (EUAN_13230, A0A1S1V6L9)
  L-histidinol + 2 NAD(+) + H2O = L-histidine + 2 NADH + 3 H(+) [RHEA:20641]

Not placed at a step:
Other members. Genes: hisZ (EUAN_13250, A0A1S1V757)
